One subsystem of EMBL GEMs Erwinia teleogrylli SCU B244, a genome-scale metabolic model of Erwinia teleogrylli SCU B244: 221 reactions and 27 genes (part 2 of 2).
The model file names no subsystems; reactions are grouped by the subsystem or pathway that their identifiers have in BiGG, VMH, KEGG or MetaCyc, so a group may be only a fragment of its pathway.

115. Lysophospholipase L2 (2-acylglycerophosphotidate, n-C16:0), EC 3.1.1.5
   2-hexadecanoyl-sn-glycerol 3-phosphate + H2O → Glycerol 3-phosphate + 2 H+ + Hexadecanoate (n-C16:0)  (cytosol)
   Genes: WP_058911804.1

116. Lysophospholipase L2 (2-acylglycerophosphotidate, n-C16:1)
   2-hexadec-9-enoyl-sn-glycerol 3-phosphate + H2O → Glycerol 3-phosphate + 2 H+ + Hexadecenoate (n-C16:1)  (cytosol)
   Genes: WP_058911804.1

117. Lysophospholipase L2 (2-acylglycerophosphotidate, n-C18:0), EC 3.1.1.5
   2-octadecanoyl-sn-glycerol 3-phosphate + H2O → Glycerol 3-phosphate + 2 H+ + Octadecanoate (n-C18:0)  (cytosol)
   Genes: WP_058911804.1

118. Lysophospholipase L2 (2-acylglycerophosphotidate, n-C18:1)
   2-octadec-11-enoyl-sn-glycerol 3-phosphate + H2O → Glycerol 3-phosphate + 2 H+ + Octadecenoate (n-C18:1)  (cytosol)
   Genes: WP_058911804.1

119. Lysophospholipase L2 (2-acylglycerophosphoethanolamine, n-C12:0)
   2-Acyl-sn-glycero-3-phosphoethanolamine (n-C12:0) + H2O → Dodecanoate (n-C12:0) + Sn-Glycero-3-phosphoethanolamine + H+  (cytosol)
   Genes: WP_058911804.1

120. Glycerophosphodiester phosphodiesterase (Glycerophosphoethanolamine), EC 3.1.4.46
   Sn-Glycero-3-phosphoethanolamine + H2O → Ethanolamine + Glycerol 3-phosphate + H+  (cytosol)
   Genes: WP_058910415.1 or WP_058912008.1

121. Lysophospholipase L2 (2-acylglycerophosphoethanolamine, n-C14:0)
   2-Acyl-sn-glycero-3-phosphoethanolamine (n-C14:0) + H2O → Sn-Glycero-3-phosphoethanolamine + H+ + Tetradecanoate (n-C14:0)  (cytosol)
   Genes: WP_058911804.1

122. Lysophospholipase L2 (2-acylglycerophosphoethanolamine, n-C14:1)
   2-Acyl-sn-glycero-3-phosphoethanolamine (n-C14:1) + H2O → Sn-Glycero-3-phosphoethanolamine + H+ + Tetradecenoate (n-C14:1)  (cytosol)
   Genes: WP_058911804.1

123. Lysophospholipase L2 (2-acylglycerophosphoethanolamine, n-C16:0), EC 3.1.1.5
   2-Acyl-sn-glycero-3-phosphoethanolamine (n-C16:0) + H2O → Sn-Glycero-3-phosphoethanolamine + H+ + Hexadecanoate (n-C16:0)  (cytosol)
   Genes: WP_058911804.1

124. Lysophospholipase L2 (2-acylglycerophosphoethanolamine, n-C16:1)
   2-Acyl-sn-glycero-3-phosphoethanolamine (n-C16:1) + H2O → Sn-Glycero-3-phosphoethanolamine + H+ + Hexadecenoate (n-C16:1)  (cytosol)
   Genes: WP_058911804.1

125. Lysophospholipase L2 (2-acylglycerophosphoethanolamine, n-C18:0), EC 3.1.1.5
   2-Acyl-sn-glycero-3-phosphoethanolamine (n-C18:0) + H2O → Sn-Glycero-3-phosphoethanolamine + H+ + Octadecanoate (n-C18:0)  (cytosol)
   Genes: WP_058911804.1

126. Lysophospholipase L2 (2-acylglycerophosphoethanolamine, n-C18:1)
   2-Acyl-sn-glycero-3-phosphoethanolamine (n-C18:1) + H2O → Sn-Glycero-3-phosphoethanolamine + H+ + Octadecenoate (n-C18:1)  (cytosol)
   Genes: WP_058911804.1

127. Lysophospholipase L2 (2-acylglycerophosphoglycerol, n-C12:0)
   2-Acyl-sn-glycero-3-phosphoglycerol (n-C12:0) + H2O → Dodecanoate (n-C12:0) + Glycerophosphoglycerol + H+  (cytosol)
   Genes: WP_058911804.1

128. Glycerophosphodiester phosphodiesterase (Glycerophosphoglycerol), EC 3.1.4.46
   Glycerophosphoglycerol + H2O → Glycerol + Glycerol 3-phosphate + H+  (cytosol)
   Genes: WP_058910415.1

129. Lysophospholipase L2 (2-acylglycerophosphoglycerol, n-C14:0)
   2-Acyl-sn-glycero-3-phosphoglycerol (n-C14:0) + H2O → Glycerophosphoglycerol + H+ + Tetradecanoate (n-C14:0)  (cytosol)
   Genes: WP_058911804.1

130. Lysophospholipase L2 (2-acylglycerophosphoglycerol, n-C14:1)
   2-Acyl-sn-glycero-3-phosphoglycerol (n-C14:1) + H2O → Glycerophosphoglycerol + H+ + Tetradecenoate (n-C14:1)  (cytosol)
   Genes: WP_058911804.1

131. Lysophospholipase L2 (2-acylglycerophosphoglycerol, n-C16:0)
   2-Acyl-sn-glycero-3-phosphoglycerol (n-C16:0) + H2O → Glycerophosphoglycerol + H+ + Hexadecanoate (n-C16:0)  (cytosol)
   Genes: WP_058911804.1

132. Lysophospholipase L2 (2-acylglycerophosphoglycerol, n-C16:1)
   2-Acyl-sn-glycero-3-phosphoglycerol (n-C16:1) + H2O → Glycerophosphoglycerol + H+ + Hexadecenoate (n-C16:1)  (cytosol)
   Genes: WP_058911804.1

133. Lysophospholipase L2 (2-acylglycerophosphoglycerol, n-C18:0)
   2-Acyl-sn-glycero-3-phosphoglycerol (n-C18:0) + H2O → Glycerophosphoglycerol + H+ + Octadecanoate (n-C18:0)  (cytosol)
   Genes: WP_058911804.1

134. Lysophospholipase L2 (2-acylglycerophosphoglycerol, n-C18:1)
   2-Acyl-sn-glycero-3-phosphoglycerol (n-C18:1) + H2O → Glycerophosphoglycerol + H+ + Octadecenoate (n-C18:1)  (cytosol)
   Genes: WP_058911804.1

135. Phosphatidylglycerol phosphate phosphatase (periplasm, n-C14:0), EC 3.1.3.27
   H2O + Phosphatidylglycerophosphate (didodecanoyl, n-C12:0) → Phosphatidylglycerol (didodecanoyl, n-C12:0) + Phosphate  (periplasm)
   Genes: WP_058910267.1 or WP_058911531.1

136. Cardiolipin synthase (periplasmic, n-C12:0)
   2 Phosphatidylglycerol (didodecanoyl, n-C12:0) ⇌ Cardiolipin (tetradodecanoyl, n-C12:0) + Glycerol  (periplasm)
   Genes: WP_058910292.1 or WP_058913883.1

137. Cardiolipin hydrolase (periplasm, n-C12:0)
   Cardiolipin (tetradodecanoyl, n-C12:0) + H2O → H+ + 1,2-didodecanoyl-sn-glycerol 3-phosphate + Phosphatidylglycerol (didodecanoyl, n-C12:0)  (periplasm)

138. Phospholipase A1 (phosphatidate, n-C12:0) (periplasm), EC 3.1.1.32
   H2O + 1,2-didodecanoyl-sn-glycerol 3-phosphate → 2-dodecanoyl-sn-glycerol 3-phosphate + Dodecanoate (n-C12:0)  (periplasm)
   Genes: WP_058911800.1

139. Phospholipase A2 (phosphatidate, n-C12:0) (periplasm), EC 3.1.1.4
   H2O + 1,2-didodecanoyl-sn-glycerol 3-phosphate → 1-dodecanoyl-sn-glycerol 3-phosphate + Dodecanoate (n-C12:0) + H+  (periplasm)
   Genes: WP_058911800.1

140. Lysophospholipase L1 (2-acylglycerophosphotidate, n-C12:0) (periplasm), EC 3.1.1.5
   1-dodecanoyl-sn-glycerol 3-phosphate + H2O → Dodecanoate (n-C12:0) + Glycerol 3-phosphate + H+  (periplasm)
   Genes: WP_071608857.1

141. Phospholipase A1 (phosphatidylglycerol, n-C12:0) (periplasm)
   H2O + Phosphatidylglycerol (didodecanoyl, n-C12:0) → 2-Acyl-sn-glycero-3-phosphoglycerol (n-C12:0) + Dodecanoate (n-C12:0) + H+  (periplasm)
   Genes: WP_058911800.1

142. Phospholipase A2 (phosphatidylglycerol, n-C12:0) (periplasm)
   H2O + Phosphatidylglycerol (didodecanoyl, n-C12:0) → 1-Acyl-sn-glycero-3-phosphoglycerol (n-C12:0) + Dodecanoate (n-C12:0) + H+  (periplasm)
   Genes: WP_058911800.1

143. Lysophospholipase L1 (2-acylglycerophosphoglycerol, n-C12:0) (periplasm)
   1-Acyl-sn-glycero-3-phosphoglycerol (n-C12:0) + H2O → Dodecanoate (n-C12:0) + Glycerophosphoglycerol + H+  (periplasm)
   Genes: WP_071608857.1

144. Cardiolipin synthase (periplasmic, n-C14:0)
   2 Phosphatidylglycerol (ditetradecanoyl, n-C14:0) ⇌ Cardiolipin (tetratetradecanoyl, n-C14:0) + Glycerol  (periplasm)
   Genes: WP_058910292.1 or WP_058913883.1

145. Cardiolipin hydrolase (periplasm, n-C14:0)
   Cardiolipin (tetratetradecanoyl, n-C14:0) + H2O → H+ + 1,2-ditetradecanoyl-sn-glycerol 3-phosphate + Phosphatidylglycerol (ditetradecanoyl, n-C14:0)  (periplasm)

146. Phospholipase A1 (phosphatidate, n-C14:0) (periplasm), EC 3.1.1.32
   H2O + 1,2-ditetradecanoyl-sn-glycerol 3-phosphate → 2-tetradecanoyl-sn-glycerol 3-phosphate + Tetradecanoate (n-C14:0)  (periplasm)
   Genes: WP_058911800.1

147. Phospholipase A2 (phosphatidate, n-C14:0) (periplasm), EC 3.1.1.4
   H2O + 1,2-ditetradecanoyl-sn-glycerol 3-phosphate → 1-tetradecanoyl-sn-glycerol 3-phosphate + H+ + Tetradecanoate (n-C14:0)  (periplasm)
   Genes: WP_058911800.1

148. Lysophospholipase L1 (2-acylglycerophosphotidate, n-C14:0) (periplasm), EC 3.1.1.5
   1-tetradecanoyl-sn-glycerol 3-phosphate + H2O → Glycerol 3-phosphate + H+ + Tetradecanoate (n-C14:0)  (periplasm)
   Genes: WP_071608857.1

149. Phospholipase A1 (phosphatidylglycerol, n-C14:0) (periplasm)
   H2O + Phosphatidylglycerol (ditetradecanoyl, n-C14:0) → 2-Acyl-sn-glycero-3-phosphoglycerol (n-C14:0) + H+ + Tetradecanoate (n-C14:0)  (periplasm)
   Genes: WP_058911800.1

150. Phospholipase A2 (phosphatidylglycerol, n-C14:0) (periplasm)
   H2O + Phosphatidylglycerol (ditetradecanoyl, n-C14:0) → 1-Acyl-sn-glycero-3-phosphoglycerol (n-C14:0) + H+ + Tetradecanoate (n-C14:0)  (periplasm)
   Genes: WP_058911800.1

151. Lysophospholipase L1 (2-acylglycerophosphoglycerol, n-C14:0) (periplasm)
   1-Acyl-sn-glycero-3-phosphoglycerol (n-C14:0) + H2O → Glycerophosphoglycerol + H+ + Tetradecanoate (n-C14:0)  (periplasm)
   Genes: WP_071608857.1

152. Cardiolipin synthase (periplasmic, n-C14:1)
   2 Phosphatidylglycerol (ditetradec-7-enoyl, n-C14:1) ⇌ Cardiolipin (tetratetradec-7-enoyl, n-C14:1) + Glycerol  (periplasm)
   Genes: WP_058910292.1 or WP_058913883.1

153. Cardiolipin hydrolase (periplasm, n-C14:1)
   Cardiolipin (tetratetradec-7-enoyl, n-C14:1) + H2O → H+ + 1,2-ditetradec-7-enoyl-sn-glycerol 3-phosphate + Phosphatidylglycerol (ditetradec-7-enoyl, n-C14:1)  (periplasm)

154. Phospholipase A1 (phosphatidate, n-C14:1) (periplasm), EC 3.1.1.32
   H2O + 1,2-ditetradec-7-enoyl-sn-glycerol 3-phosphate → 2-tetradec-7-enoyl-sn-glycerol 3-phosphate + Tetradecenoate (n-C14:1)  (periplasm)
   Genes: WP_058911800.1

155. Phospholipase A2 (phosphatidate, n-C14:1) (periplasm), EC 3.1.1.4
   H2O + 1,2-ditetradec-7-enoyl-sn-glycerol 3-phosphate → 1-tetradec-7-enoyl-sn-glycerol 3-phosphate + H+ + Tetradecenoate (n-C14:1)  (periplasm)
   Genes: WP_058911800.1

156. Lysophospholipase L1 (2-acylglycerophosphotidate, n-C14:1) (periplasm), EC 3.1.1.5
   1-tetradec-7-enoyl-sn-glycerol 3-phosphate + H2O → Glycerol 3-phosphate + H+ + Tetradecenoate (n-C14:1)  (periplasm)
   Genes: WP_071608857.1

157. Phospholipase A1 (phosphatidylglycerol, n-C14:1) (periplasm)
   H2O + Phosphatidylglycerol (ditetradec-7-enoyl, n-C14:1) → 2-Acyl-sn-glycero-3-phosphoglycerol (n-C14:1) + H+ + Tetradecenoate (n-C14:1)  (periplasm)
   Genes: WP_058911800.1

158. Phospholipase A2 (phosphatidylglycerol, n-C14:1) (periplasm)
   H2O + Phosphatidylglycerol (ditetradec-7-enoyl, n-C14:1) → 1-Acyl-sn-glycero-3-phosphoglycerol (n-C14:1) + H+ + Tetradecenoate (n-C14:1)  (periplasm)
   Genes: WP_058911800.1

159. Lysophospholipase L1 (2-acylglycerophosphoglycerol, n-C14:1) (periplasm)
   1-Acyl-sn-glycero-3-phosphoglycerol (n-C14:1) + H2O → Glycerophosphoglycerol + H+ + Tetradecenoate (n-C14:1)  (periplasm)
   Genes: WP_071608857.1

160. Cardiolipin synthase (periplasmic, n-C16:0)
   2 Phosphatidylglycerol (dihexadecanoyl, n-C16:0) ⇌ Cardiolipin (tetrahexadecanoyl, n-C16:0) + Glycerol  (periplasm)
   Genes: WP_058910292.1 or WP_058913883.1

161. Cardiolipin hydrolase (periplasm, n-C16:0)
   Cardiolipin (tetrahexadecanoyl, n-C16:0) + H2O → H+ + 1,2-dihexadecanoyl-sn-glycerol 3-phosphate + Phosphatidylglycerol (dihexadecanoyl, n-C16:0)  (periplasm)

162. Phospholipase A1 (phosphatidate, n-C16:0) (periplasm), EC 3.1.1.32
   H2O + 1,2-dihexadecanoyl-sn-glycerol 3-phosphate → 2-hexadecanoyl-sn-glycerol 3-phosphate + Hexadecanoate (n-C16:0)  (periplasm)
   Genes: WP_058911800.1

163. Phospholipase A2 (phosphatidate, n-C16:0) (periplasm), EC 3.1.1.4
   H2O + 1,2-dihexadecanoyl-sn-glycerol 3-phosphate → 1-hexadecanoyl-sn-glycerol 3-phosphate + H+ + Hexadecanoate (n-C16:0)  (periplasm)
   Genes: WP_058911800.1

164. Lysophospholipase L1 (2-acylglycerophosphotidate, n-C16:0) (periplasm), EC 3.1.1.5
   1-hexadecanoyl-sn-glycerol 3-phosphate + H2O → Glycerol 3-phosphate + H+ + Hexadecanoate (n-C16:0)  (periplasm)
   Genes: WP_071608857.1

165. Phospholipase A1 (phosphatidylglycerol, n-C16:0) (periplasm)
   H2O + Phosphatidylglycerol (dihexadecanoyl, n-C16:0) → 2-Acyl-sn-glycero-3-phosphoglycerol (n-C16:0) + H+ + Hexadecanoate (n-C16:0)  (periplasm)
   Genes: WP_058911800.1

166. Phospholipase A2 (phosphatidylglycerol, n-C16:0) (periplasm)
   H2O + Phosphatidylglycerol (dihexadecanoyl, n-C16:0) → 1-Acyl-sn-glycero-3-phosphoglycerol (n-C16:0) + H+ + Hexadecanoate (n-C16:0)  (periplasm)
   Genes: WP_058911800.1

167. Lysophospholipase L1 (2-acylglycerophosphoglycerol, n-C16:0) (periplasm)
   1-Acyl-sn-glycero-3-phosphoglycerol (n-C16:0) + H2O → Glycerophosphoglycerol + H+ + Hexadecanoate (n-C16:0)  (periplasm)
   Genes: WP_071608857.1

168. Cardiolipin synthase (periplasmic, n-C16:1)
   2 Phosphatidylglycerol (dihexadec-9-enoyl, n-C16:1) ⇌ Cardiolipin (tetrahexadec-9-enoyl, n-C16:1) + Glycerol  (periplasm)
   Genes: WP_058910292.1 or WP_058913883.1

169. Cardiolipin hydrolase (periplasm, n-C16:1)
   Cardiolipin (tetrahexadec-9-enoyl, n-C16:1) + H2O → H+ + 1,2-dihexadec-9-enoyl-sn-glycerol 3-phosphate + Phosphatidylglycerol (dihexadec-9-enoyl, n-C16:1)  (periplasm)

170. Phosphatidate phosphatase (periplasmic, n-C16:1)
   H2O + 1,2-dihexadec-9-enoyl-sn-glycerol 3-phosphate → 1,2-Diacyl-sn-glycerol (dihexadec-9-enoyl, n-C16:1) + Phosphate  (periplasm)
   Genes: WP_058910267.1

171. Phospholipase A1 (phosphatidate, n-C16:1) (periplasm)
   H2O + 1,2-dihexadec-9-enoyl-sn-glycerol 3-phosphate → 2-hexadec-9-enoyl-sn-glycerol 3-phosphate + Hexadecenoate (n-C16:1)  (periplasm)
   Genes: WP_058911800.1

172. Phospholipase A2 (phosphatidate, n-C16:1) (periplasm)
   H2O + 1,2-dihexadec-9-enoyl-sn-glycerol 3-phosphate → 1-hexadec-9-enoyl-sn-glycerol 3-phosphate + H+ + Hexadecenoate (n-C16:1)  (periplasm)
   Genes: WP_058911800.1

173. Lysophospholipase L1 (2-acylglycerophosphotidate, n-C16:1) (periplasm)
   1-hexadec-9-enoyl-sn-glycerol 3-phosphate + H2O → Glycerol 3-phosphate + H+ + Hexadecenoate (n-C16:1)  (periplasm)
   Genes: WP_071608857.1

174. Phospholipase A1 (phosphatidylglycerol, n-C16:1) (periplasm)
   H2O + Phosphatidylglycerol (dihexadec-9-enoyl, n-C16:1) → 2-Acyl-sn-glycero-3-phosphoglycerol (n-C16:1) + H+ + Hexadecenoate (n-C16:1)  (periplasm)
   Genes: WP_058911800.1

175. Phospholipase A2 (phosphatidylglycerol, n-C16:1) (periplasm)
   H2O + Phosphatidylglycerol (dihexadec-9-enoyl, n-C16:1) → 1-Acyl-sn-glycero-3-phosphoglycerol (n-C16:1) + H+ + Hexadecenoate (n-C16:1)  (periplasm)
   Genes: WP_058911800.1

176. Lysophospholipase L1 (2-acylglycerophosphoglycerol, n-C16:1) (periplasm)
   1-Acyl-sn-glycero-3-phosphoglycerol (n-C16:1) + H2O → Glycerophosphoglycerol + H+ + Hexadecenoate (n-C16:1)  (periplasm)
   Genes: WP_071608857.1

177. Cardiolipin synthase (periplasmic, n-C18:0)
   2 Phosphatidylglycerol (dioctadecanoyl, n-C18:0) ⇌ Cardiolipin (tetraoctadecanoyl, n-C18:0) + Glycerol  (periplasm)
   Genes: WP_058910292.1 or WP_058913883.1

178. Cardiolipin hydrolase (periplasm, n-C18:0)
   Cardiolipin (tetraoctadecanoyl, n-C18:0) + H2O → H+ + 1,2-dioctadecanoyl-sn-glycerol 3-phosphate + Phosphatidylglycerol (dioctadecanoyl, n-C18:0)  (periplasm)

179. Phospholipase A1 (phosphatidate, n-C18:0) (periplasm), EC 3.1.1.32
   H2O + 1,2-dioctadecanoyl-sn-glycerol 3-phosphate → 2-octadecanoyl-sn-glycerol 3-phosphate + Octadecanoate (n-C18:0)  (periplasm)
   Genes: WP_058911800.1

180. Phospholipase A2 (phosphatidate, n-C18:0) (periplasm), EC 3.1.1.4
   H2O + 1,2-dioctadecanoyl-sn-glycerol 3-phosphate → 1-octadecanoyl-sn-glycerol 3-phosphate + H+ + Octadecanoate (n-C18:0)  (periplasm)
   Genes: WP_058911800.1

181. Lysophospholipase L1 (2-acylglycerophosphotidate, n-C18:0) (periplasm), EC 3.1.1.5
   1-octadecanoyl-sn-glycerol 3-phosphate + H2O → Glycerol 3-phosphate + H+ + Octadecanoate (n-C18:0)  (periplasm)
   Genes: WP_071608857.1

182. Phospholipase A1 (phosphatidylglycerol, n-C18:0) (periplasm)
   H2O + Phosphatidylglycerol (dioctadecanoyl, n-C18:0) → 2-Acyl-sn-glycero-3-phosphoglycerol (n-C18:0) + H+ + Octadecanoate (n-C18:0)  (periplasm)
   Genes: WP_058911800.1

183. Phospholipase A2 (phosphatidylglycerol, n-C18:0) (periplasm)
   H2O + Phosphatidylglycerol (dioctadecanoyl, n-C18:0) → 1-Acyl-sn-glycero-3-phosphoglycerol (n-C18:0) + H+ + Octadecanoate (n-C18:0)  (periplasm)
   Genes: WP_058911800.1

184. Lysophospholipase L1 (2-acylglycerophosphoglycerol, n-C18:0) (periplasm)
   1-Acyl-sn-glycero-3-phosphoglycerol (n-C18:0) + H2O → Glycerophosphoglycerol + H+ + Octadecanoate (n-C18:0)  (periplasm)
   Genes: WP_071608857.1

185. Cardiolipin synthase (periplasmic, n-C18:1)
   2 Phosphatidylglycerol (dioctadec-11-enoyl, n-C18:1) ⇌ Cardiolipin (tetraoctadec-11-enoyl, n-C18:1) + Glycerol  (periplasm)
   Genes: WP_058910292.1 or WP_058913883.1

186. Cardiolipin hydrolase (periplasm, n-C18:1)
   Cardiolipin (tetraoctadec-11-enoyl, n-C18:1) + H2O → H+ + 1,2-dioctadec-11-enoyl-sn-glycerol 3-phosphate + Phosphatidylglycerol (dioctadec-11-enoyl, n-C18:1)  (periplasm)

187. Phosphatidate phosphatase (periplasmic, n-C18:1)
   H2O + 1,2-dioctadec-11-enoyl-sn-glycerol 3-phosphate → 1,2-Diacyl-sn-glycerol (dioctadec-11-enoyl, n-C18:1) + Phosphate  (periplasm)
   Genes: WP_058910267.1

188. Phospholipase A1 (phosphatidate, n-C18:1) (periplasm)
   H2O + 1,2-dioctadec-11-enoyl-sn-glycerol 3-phosphate → 2-octadec-11-enoyl-sn-glycerol 3-phosphate + Octadecenoate (n-C18:1)  (periplasm)
   Genes: WP_058911800.1

189. Phospholipase A2 (phosphatidate, n-C18:1) (periplasm)
   H2O + 1,2-dioctadec-11-enoyl-sn-glycerol 3-phosphate → 1-octadec-11-enoyl-sn-glycerol 3-phosphate + H+ + Octadecenoate (n-C18:1)  (periplasm)
   Genes: WP_058911800.1

190. Lysophospholipase L1 (2-acylglycerophosphotidate, n-C18:1) (periplasm)
   1-octadec-11-enoyl-sn-glycerol 3-phosphate + H2O → Glycerol 3-phosphate + H+ + Octadecenoate (n-C18:1)  (periplasm)
   Genes: WP_071608857.1

191. Phospholipase A1 (phosphatidylglycerol, n-C18:1) (periplasm)
   H2O + Phosphatidylglycerol (dioctadec-11-enoyl, n-C18:1) → 2-Acyl-sn-glycero-3-phosphoglycerol (n-C18:1) + H+ + Octadecenoate (n-C18:1)  (periplasm)
   Genes: WP_058911800.1

192. Phospholipase A2 (phosphatidylglycerol, n-C18:1) (periplasm)
   H2O + Phosphatidylglycerol (dioctadec-11-enoyl, n-C18:1) → 1-Acyl-sn-glycero-3-phosphoglycerol (n-C18:1) + H+ + Octadecenoate (n-C18:1)  (periplasm)
   Genes: WP_058911800.1

193. Lysophospholipase L1 (2-acylglycerophosphoglycerol, n-C18:1) (periplasm)
   1-Acyl-sn-glycero-3-phosphoglycerol (n-C18:1) + H2O → Glycerophosphoglycerol + H+ + Octadecenoate (n-C18:1)  (periplasm)
   Genes: WP_071608857.1

194. Phosphatidylglycerol phosphate phosphatase (periplasm, n-C14:0)
   H2O + Phosphatidylglycerophosphate (ditetradecanoyl, n-C14:0) → Phosphatidylglycerol (ditetradecanoyl, n-C14:0) + Phosphate  (periplasm)
   Genes: WP_058910267.1 or WP_058911531.1

195. Phosphatidylglycerol phosphate phosphatase (periplasm, n-C14:1)
   H2O + Phosphatidylglycerophosphate (ditetradec-7-enoyl, n-C14:1) → Phosphatidylglycerol (ditetradec-7-enoyl, n-C14:1) + Phosphate  (periplasm)
   Genes: WP_058910267.1 or WP_058911531.1

196. Phosphatidylglycerol phosphate phosphatase (periplasm, n-C16:0), EC 3.1.3.27
   H2O + Phosphatidylglycerophosphate (dihexadecanoyl, n-C16:0) → Phosphatidylglycerol (dihexadecanoyl, n-C16:0) + Phosphate  (periplasm)
   Genes: WP_058910267.1 or WP_058911531.1

197. Phosphatidylglycerol phosphate phosphatase (periplasm, n-C16:1), EC 3.1.3.27
   H2O + Phosphatidylglycerophosphate (dihexadec-9-enoyl, n-C16:1) → Phosphatidylglycerol (dihexadec-9-enoyl, n-C16:1) + Phosphate  (periplasm)
   Genes: WP_058910267.1 or WP_058911531.1

198. Phosphatidylglycerol phosphate phosphatase (periplasm, n-C18:0), EC 3.1.3.27
   H2O + Phosphatidylglycerophosphate (dioctadecanoyl, n-C18:0) → Phosphatidylglycerol (dioctadecanoyl, n-C18:0) + Phosphate  (periplasm)
   Genes: WP_058910267.1 or WP_058911531.1

199. Phosphatidylglycerol phosphate phosphatase (periplasm, n-C18:1), EC 3.1.3.27
   H2O + Phosphatidylglycerophosphate (dioctadec-11-enoyl, n-C18:1) → Phosphatidylglycerol (dioctadec-11-enoyl, n-C18:1) + Phosphate  (periplasm)
   Genes: WP_058910267.1 or WP_058911531.1

200. Phospholipase A1 (phosphatidylethanolamine, n-C12:0) (periplasm)
   H2O + Phosphatidylethanolamine (didodecanoyl, n-C12:0) → 2-Acyl-sn-glycero-3-phosphoethanolamine (n-C12:0) + Dodecanoate (n-C12:0) + H+  (periplasm)
   Genes: WP_058911800.1

201. Phospholipase A1 (phosphatidylethanolamine, n-C14:0) (periplasm)
   H2O + Phosphatidylethanolamine (ditetradecanoyl, n-C14:0) → 2-Acyl-sn-glycero-3-phosphoethanolamine (n-C14:0) + H+ + Tetradecanoate (n-C14:0)  (periplasm)
   Genes: WP_058911800.1

202. Phospholipase A1 (phosphatidylethanolamine, n-C14:1) (periplasm)
   H2O + Phosphatidylethanolamine (ditetradec-7-enoyl, n-C14:1) → 2-Acyl-sn-glycero-3-phosphoethanolamine (n-C14:1) + H+ + Tetradecenoate (n-C14:1)  (periplasm)
   Genes: WP_058911800.1

203. Phospholipase A1 (phosphatidylethanolamine, n-C16:0) (periplasm), EC 3.1.1.32
   H2O + Phosphatidylethanolamine (dihexadecanoyl, n-C16:0) → 2-Acyl-sn-glycero-3-phosphoethanolamine (n-C16:0) + H+ + Hexadecanoate (n-C16:0)  (periplasm)
   Genes: WP_058911800.1

204. Phospholipase A1 (phosphatidylethanolamine, n-C16:1) (periplasm)
   H2O + Phosphatidylethanolamine (dihexadec-9enoyl, n-C16:1) → 2-Acyl-sn-glycero-3-phosphoethanolamine (n-C16:1) + H+ + Hexadecenoate (n-C16:1)  (periplasm)
   Genes: WP_058911800.1

205. Phospholipase A1 (phosphatidylethanolamine, n-C18:0) (periplasm), EC 3.1.1.32
   H2O + Phosphatidylethanolamine (dioctadecanoyl, n-C18:0) → 2-Acyl-sn-glycero-3-phosphoethanolamine (n-C18:0) + H+ + Octadecanoate (n-C18:0)  (periplasm)
   Genes: WP_058911800.1

206. Phospholipase A1 (phosphatidylethanolamine, n-C18:1) (periplasm)
   H2O + Phosphatidylethanolamine (dioctadec-11-enoyl, n-C18:1) → 2-Acyl-sn-glycero-3-phosphoethanolamine (n-C18:1) + H+ + Octadecenoate (n-C18:1)  (periplasm)
   Genes: WP_058911800.1

207. Phospholipase A2 (phosphatidylethanolamine, n-C12:0) (periplasm)
   H2O + Phosphatidylethanolamine (didodecanoyl, n-C12:0) → 1-Acyl-sn-glycero-3-phosphoethanolamine (n-C12:0) + Dodecanoate (n-C12:0) + H+  (periplasm)
   Genes: WP_058911800.1

208. Lysophospholipase L1 (2-acylglycerophosphoethanolamine, n-C12:0) (periplasm)
   1-Acyl-sn-glycero-3-phosphoethanolamine (n-C12:0) + H2O → Dodecanoate (n-C12:0) + Sn-Glycero-3-phosphoethanolamine + H+  (periplasm)
   Genes: WP_071608857.1

209. Glycerophosphodiester phosphodiesterase (Glycerophosphoethanolamine), EC 3.1.4.46
   Sn-Glycero-3-phosphoethanolamine + H2O → Ethanolamine + Glycerol 3-phosphate + H+  (periplasm)

210. Phospholipase A2 (phosphatidylethanolamine, n-C14:0) (periplasm)
   H2O + Phosphatidylethanolamine (ditetradecanoyl, n-C14:0) → 1-Acyl-sn-glycero-3-phosphoethanolamine (n-C14:0) + H+ + Tetradecanoate (n-C14:0)  (periplasm)
   Genes: WP_058911800.1

211. Lysophospholipase L1 (2-acylglycerophosphoethanolamine, n-C14:0) (periplasm)
   1-Acyl-sn-glycero-3-phosphoethanolamine (n-C14:0) + H2O → Sn-Glycero-3-phosphoethanolamine + H+ + Tetradecanoate (n-C14:0)  (periplasm)
   Genes: WP_071608857.1

212. Phospholipase A2 (phosphatidylethanolamine, n-C14:1) (periplasm)
   H2O + Phosphatidylethanolamine (ditetradec-7-enoyl, n-C14:1) → 1-Acyl-sn-glycero-3-phosphoethanolamine (n-C14:1) + H+ + Tetradecenoate (n-C14:1)  (periplasm)
   Genes: WP_058911800.1

213. Lysophospholipase L1 (2-acylglycerophosphoethanolamine, n-C14:1) (periplasm)
   1-Acyl-sn-glycero-3-phosphoethanolamine (n-C14:1) + H2O → Sn-Glycero-3-phosphoethanolamine + H+ + Tetradecenoate (n-C14:1)  (periplasm)
   Genes: WP_071608857.1

214. Phospholipase A2 (phosphatidylethanolamine, n-C16:0) (periplasm)
   H2O + Phosphatidylethanolamine (dihexadecanoyl, n-C16:0) → 1-Acyl-sn-glycero-3-phosphoethanolamine (n-C16:0) + H+ + Hexadecanoate (n-C16:0)  (periplasm)
   Genes: WP_058911800.1

215. Lysophospholipase L1 (2-acylglycerophosphoethanolamine, n-C16:0) (periplasm)
   1-Acyl-sn-glycero-3-phosphoethanolamine (n-C16:0) + H2O → Sn-Glycero-3-phosphoethanolamine + H+ + Hexadecanoate (n-C16:0)  (periplasm)
   Genes: WP_071608857.1

216. Phospholipase A2 (phosphatidylethanolamine, n-C16:1) (periplasm)
   H2O + Phosphatidylethanolamine (dihexadec-9enoyl, n-C16:1) → 1-Acyl-sn-glycero-3-phosphoethanolamine (n-C16:1) + H+ + Hexadecenoate (n-C16:1)  (periplasm)
   Genes: WP_058911800.1

217. Lysophospholipase L1 (2-acylglycerophosphoethanolamine, n-C16:1) (periplasm)
   1-Acyl-sn-glycero-3-phosphoethanolamine (n-C16:1) + H2O → Sn-Glycero-3-phosphoethanolamine + H+ + Hexadecenoate (n-C16:1)  (periplasm)
   Genes: WP_071608857.1

218. Phospholipase A2 (phosphatidylethanolamine, n-C18:0) (periplasm)
   H2O + Phosphatidylethanolamine (dioctadecanoyl, n-C18:0) → 1-Acyl-sn-glycero-3-phosphoethanolamine (n-C18:0) + H+ + Octadecanoate (n-C18:0)  (periplasm)
   Genes: WP_058911800.1

219. Lysophospholipase L1 (2-acylglycerophosphoethanolamine, n-C18:0) (periplasm)
   1-Acyl-sn-glycero-3-phosphoethanolamine (n-C18:0) + H2O → Sn-Glycero-3-phosphoethanolamine + H+ + Octadecanoate (n-C18:0)  (periplasm)
   Genes: WP_071608857.1

220. Phospholipase A2 (phosphatidylethanolamine, n-C18:1) (periplasm)
   H2O + Phosphatidylethanolamine (dioctadec-11-enoyl, n-C18:1) → 1-Acyl-sn-glycero-3-phosphoethanolamine (n-C18:1) + H+ + Octadecenoate (n-C18:1)  (periplasm)
   Genes: WP_058911800.1

221. Lysophospholipase L1 (2-acylglycerophosphoethanolamine, n-C18:1) (periplasm)
   1-Acyl-sn-glycero-3-phosphoethanolamine (n-C18:1) + H2O → Sn-Glycero-3-phosphoethanolamine + H+ + Octadecenoate (n-C18:1)  (periplasm)
   Genes: WP_071608857.1

Subsystem: Glycerophospholipid metabolism